# Nucleocytoplasmic transport - Trachymyrmex septentrionalis
KEGG pathway tsep03013
Organism: Trachymyrmex septentrionalis (Eukaryotes > Animals > Insects > Hymenoptera)
Derived from the reference map by orthology, which does not show that the pathway is active here.
Only part of this genome's gene assignments is listed here.
Class: Genetic Information Processing > Translation

The exchange of molecules between the nucleus and cytoplasm is mediated through nuclear pore complexes (NPCs) embedded in the nuclear envelope. The NPC is composed of highly conserved, distinct structural modules: the inner pore ring, the cytoplasmic and nuclear rings as well as the cytoplasmic filaments and the nuclear basket. Nuclear transport receptors (e.g. importins and exportins) mediate translocation of cargos through the NPC. Cargo proteins harbouring a nuclear export signal (NES) bind to exportins and Ran-GTP to form an export complex in the nucleoplasm. Nuclear export of bulk mRNA is provided by the non-karyopherin transport proteins TAP-p15 in a Ran-GTP-independent manner. Several EJC factors are known to function in mRNA export.

Genes
Nmd3 (108748371): 60S ribosomal export protein NMD3 [K07562]
108749126: GTP-binding nuclear protein Ran [K07936]
Ran (108755044): GTP-binding nuclear protein Ran [K07936]
Mgtor (108749098): nucleoprotein TPR [K09291]
108756610: E3 SUMO-protein ligase RanBP2 [K12172; EC 2.3.2.-]
Hel25E (108745635): ATP-dependent RNA helicase UAP56/SUB2 [K12812; EC 5.6.2.7]
Acn (108752014): apoptotic chromatin condensation inducer in the nucleus [K12875]
tsu (108754085): RNA-binding protein 8A [K12876]
mago (108757015): protein mago nashi [K12877]
Hpr1 (108753444): THO complex subunit 1 [K12878]
tho2 (108757089): THO complex subunit 2 [K12879]
tex (108752363): THO complex subunit 3 [K12880]
Ref1 (108754988): THO complex subunit 4 [K12881]
Cbp80 (108755531): nuclear cap-binding protein subunit 1 [K12882]
Cbp20 (108756152): nuclear cap-binding protein subunit 2 [K12883]
108750199: ATP-dependent RNA helicase [K13025; EC 5.6.2.7]
Pnn (108750130): pinin [K13114]
Snup (108753713): snurportin-1 [K13151]
Srrm1 (108752863): serine/arginine repetitive matrix protein 1 [K13171]
thoc5 (108745723): THO complex subunit 5 [K13174]
thoc6 (108745797): THO complex subunit 6 [K13175]
thoc7 (108752648): THO complex subunit 7 [K13176]
Sec13 (108749193): protein transport protein SEC13 [K14004]
Nxt1 (108745935): NTF2-related export protein 1/2 [K14285]
Ranbp21 (108747844): exportin-5 [K14289]
emb (108752570): exportin-1 [K14290]
Phax (108747195): phosphorylated adapter RNA export protein [K14291]
Fs(2)Ket (108751096): importin subunit beta-1 [K14293]
Pym (108748062): partner of Y14 and mago [K14294]
Nup50 (108749314): nuclear pore complex protein Nup50 [K14295]
108746316: nuclear pore complex protein Nup153 [K14296]
Nup98-96 (108755198): nuclear pore complex protein Nup98-Nup96 [K14297]
Rae1 (108752244): mRNA export factor [K14298]
Nup44A (108747052): nucleoporin SEH1 [K14299]
Nup133 (108755183): nuclear pore complex protein Nup133 [K14300]
Nup37 (108747845): nuclear pore complex protein Nup37 [K14302]
Nup160 (108749990): nuclear pore complex protein Nup160 [K14303]
Nup75 (108750475): nuclear pore complex protein Nup85 [K14304]
Nup62 (108747088): nuclear pore complex protein Nup62 [K14306]
Nup58 (108752445): nucleoporin p58/p45 [K14307]
Nup54 (108757069): nuclear pore complex protein Nup54 [K14308]
108749984: nuclear pore complex protein Nup93 [K14309]
Nup205 (108753689): nuclear pore complex protein Nup205 [K14310]
Nup188 (108756006): nuclear pore complex protein Nup188 [K14311]
Nup154 (108751018): nuclear pore complex protein Nup155 [K14312]
108750067: nuclear pore complex protein Nup53 [K14313]
Gp210 (108755882): nuclear pore complex protein Nup210 [K14314]
Ndc1 (108753295): nucleoporin NDC1 [K14315]
RanGAP (108751118): Ran GTPase-activating protein 1 [K14319]
108751179: aladin [K14320]
btz (108747321): protein CASC3 [K14323]
Bin1 (108751070): histone deacetylase complex subunit SAP18 [K14324]
108755712: RNA-binding protein with serine-rich domain 1 [K14325]
Upf1 (108753707): regulator of nonsense transcripts 1 [K14326; EC 5.6.2.5, 5.6.2.3]
Upf2 (108752687): regulator of nonsense transcripts 2 [K14327]
Upf3 (108747732): regulator of nonsense transcripts 3 [K14328]
Kap-alpha1 (108747769): importin subunit alpha-6/7 [K15042]
Tnpo-SR (108748803): transportin-3 [K15436]
Cse1 (108749860): exportin-2 (importin alpha re-exporter) [K18423]
Ranbp16 (108748362): exportin-7 [K18460]
Dbp80 (108755221): ATP-dependent RNA helicase DDX19/DBP5 [K18655; EC 5.6.2.7]
Gle1 (108746751): nucleoporin GLE1 [K18723]
Tnpo (108757211): transportin-1 [K18752]
108748088: importin-4 [K20221]
Karybeta3 (108750708): importin-5 [K20222]
msk (108754580): importin-7 [K20223]
Ipo9 (108756630): importin-9 [K20224]
Kr-h2 (108752358): transmembrane protein 33 [K20724]
Kap-alpha3 (108753211): importin subunit alpha-4/3 [K23583]
Elys (108756125): protein ELYS [K25129]
Impbeta11 (108746915): importin-11 [K25201]
108756962: exportin-4 [K25203]
ebo (108748697): exportin-6 [K25204]
